Organism: Lolium perenne
Source: MapMan bin assignment (PLAZA 5.0)

Component SCD1 (1):
V3.Lp_chr3_0G12604

Component SCD2 (2):
V3.Lp_chr4_0G15794, V3.Lp_chr3_0G22936

MapMan bin: Vesicle trafficking > exocytic trafficking > exocytosis regulation > Exocyst-associated SCD complex
Identifier: 22.5.2.1
Parent bin: Vesicle trafficking > exocytic trafficking > exocytosis regulation
Child terms with annotated genes: Vesicle trafficking > exocytic trafficking > exocytosis regulation > Exocyst-associated SCD complex > component SCD1 (1); Vesicle trafficking > exocytic trafficking > exocytosis regulation > Exocyst-associated SCD complex > component SCD2 (2)
